AGORA2 Sporobacter termitidis DSM 10068, a genome-scale metabolic model of Sporobacter termitidis DSM 10068: subsystems with one or two reactions

Carbon fixation pathways in prokaryotes
1. 3-Hydroxypropionyl-CoA hydro-lyase
   3-hydroxypropanoyl-CoA(4-) <-> H2O + acryloyl-CoA(4-)  (cytosol)
   Genes: BUB60_RS11330

Aminobenzoate degradation
1. 4-Nitrophenyl phosphate phosphohydrolase, EC 3.1.3.1, 3.1.3.2, 3.1.3.41
   4-nitrophenyl phosphate(2-) + H2O -> H+ + phosphate + 4-Hydroxynitrobenzene, p-Nitrophenol  (cytosol)
   Genes: BUB60_RS04195 or BUB60_RS03295

Biotin metabolism
1. 8-amino-7-oxononanoate synthase, EC 2.3.1.47
   L-alanine + H+ + Pimeloyl-CoA <-> 8-Amino-7-oxononanoate + CO2 + CoA  (cytosol)
   Genes: BUB60_RS11630
2. biotin-carboxyl-carrier-protein:carbon-dioxide ligase (ADP-forming)
   Holocarboxylase (biotin covalent bound to Lys residue of apoC) + ATP + Bicarbonate -> ADP + Carboxybiotin-carboxyl-carrier protein + H+ + phosphate  (cytosol)
   Genes: (BUB60_RS06545 or BUB60_RS07710) and BUB60_RS01305 and unknown gene and BUB60_RS07700

Pentose and glucuronate interconversions
1. 2-dehydro-3-deoxygluconokinase, EC 2.7.1.178, 2.7.1.45
   2-Dehydro-3-deoxy-D-gluconate + ATP -> 2-Dehydro-3-deoxy-D-gluconate 6-phosphate + ADP + H+  (cytosol)
   Genes: BUB60_RS13645
2. Mannonate oxidoreductase, EC 1.1.1.57
   D-Mannonate + NAD+ <-> D-Fructuronate + H+ + NADH  (cytosol)
   Genes: BUB60_RS13650

Others
1. NG,NG-Dimethyl-L-arginine dimethylamidohydrolase, EC 3.5.3.18
   NG,NG-Dimethyl-L-arginine + H2O <-> L-citrulline + Dimethylamine  (cytosol)
   Genes: BUB60_RS06770
2. Peptide-methionine thioredoxin-disulfide S-oxidoreductase
   H2O + Peptide-L-methionine + Oxidized thioredoxin <-> Peptide-L-methionine (R)-S-oxide + Reduced thioredoxin  (cytosol)
   Genes: BUB60_RS17355

Nucleotide sugar metabolism
1. Glucose-1-Phosphate Thymidylyltransferase, EC 2.7.7.24
   dTTP + D-Glucose 1-phosphate + H+ -> dTDP-glucose(2-) + Diphosphate  (cytosol)
   Genes: BUB60_RS02065
2. DTDPglucose 4, 6-Dehydratase, EC 4.2.1.46
   dTDP-glucose(2-) -> dTDP-4-dehydro-6-deoxy-alpha-D-glucose(2-) + H2O  (cytosol)
   Genes: BUB60_RS02060

Galactose metabolism
1. UTP-Glucose-1-Phosphate Uridylyltransferase, EC 2.7.7.9
   D-Glucose 1-phosphate + H+ + UTP <-> Diphosphate + UDPglucose  (cytosol)
   Genes: BUB60_RS12330
2. UDPglucose 4-Epimerase, EC 5.1.3.2
   UDPglucose <-> UDP-D-galactose(2-)  (cytosol)
   Genes: BUB60_RS14145 or BUB60_RS00735

tRNA Charging
1. glutamyl-tRNA reductase, EC 1.2.1.70
   L-Glutamyl-tRNA(Glu) + H+ + NADPH -> L-Glutamate 1-semialdehyde + NADP+ + tRNA (Glu)  (cytosol)
   Genes: BUB60_RS09275
2. Glutamyl-tRNA synthetase, EC 6.1.1.17
   ATP + L-glutamate + tRNA (Glu) -> AMP + L-Glutamyl-tRNA(Glu) + Diphosphate  (cytosol)
   Genes: BUB60_RS06930

Tetrahydrobiopterin metabolism
1. GTP Cyclohydrolase I, EC 3.5.4.16
   GTP + H2O -> 7,8-dihydroneopterin 3-triphosphate(4-) + Formate + H+  (cytosol)
   Genes: BUB60_RS03460

Miscellaneous
1. Carboxylic Acid Dissociation, EC 4.2.1.1
   CO2 + H2O <-> H+ + Bicarbonate  (cytosol)

Biosynthesis of siderophore group nonribosomal peptides
1. isochorismatase, EC 3.3.2.1
   H2O + Isochorismate -> 2,3-Dihydro-2,3-dihydroxybenzoate + Pyruvate  (cytosol)
   Genes: BUB60_RS17990
2. Isochorismate pyruvate-lyase (salicylate-forming), EC 4.1.99.-
   Isochorismate -> Pyruvate + Salicylic acid, o-Hydroxybenzoic acid  (cytosol)
   Genes: BUB60_RS04770

Methane metabolism
1. 5,10-Methenyltetrahydromethanopterin 10-hydrolase (decyclizing), EC 3.5.4.27
   H2O + 5,10-Methenyl-5,6,7,8-tetrahydromethanopterin <-> N(5)-formyl-5,6,7,8-tetrahydromethanopterin + H+  (cytosol)
   Genes: BUB60_RS11025

Benzoate degradation
1. muconate cycloisomerase, EC 5.5.1.1
   cis,cis-Muconate + H+ <-> mucolactone  (cytosol)
   Genes: BUB60_RS17845

Nitrogen metabolism
1. Nitrogenase, EC 1.19.6.1
   16 ATP + 8 Reduced ferredoxin + 16 H2O + 2 Nitrogen -> 16 ADP + 8 Oxidized ferredoxin + 2 Hydrogen + 12 H+ + 4 Ammonium + 16 phosphate  (cytosol)
   Genes: (BUB60_RS01180 or BUB60_RS09205) or BUB60_RS09210 or (BUB60_RS09190 or BUB60_RS06000)

Naphthalene degradation
1. Spore photoproduct lyase (EC 4.1.99.-)
   2-Methylnaphthalene + Fumarate -> Naphthyl-2-methyl-succinic acid  (cytosol)
   Genes: BUB60_RS04770
2. Acetyl-CoA:acetoacetyl-CoA transferase, alpha subunit (EC 2.8.3.8), EC 2.8.3.-
   Naphthyl-2-methyl-succinic acid + Succinyl-CoA <-> Naphthyl-2-methyl-succinyl-CoA + Succinate  (cytosol)
   Genes: unknown gene and (BUB60_RS14850 or BUB60_RS06415)

Oxidative phosphorylation
1. Inorganic Diphosphatase, EC 3.6.1.1
   H2O + Diphosphate -> H+ + 2 phosphate  (cytosol)
   Genes: BUB60_RS00770

Lipoate metabolism
1. RE1944, EC 2.3.1.65
   ATP + Lipoate <-> lipoyl-AMP(1-) + Diphosphate  (cytosol)
   Genes: BUB60_RS13540

Selenoamino acid metabolism
1. Selenophosphate Synthase, EC 2.7.9.3
   ATP + H2O + Selenide -> AMP + phosphate + Selenophosphate  (cytosol)
   Genes: BUB60_RS02160

Sulfur metabolism
1. Thioredoxin reductase (EC 1.8.1.9)
   H+ + NADPH + Oxidized thioredoxin <-> NADP+ + Reduced thioredoxin  (cytosol)
   Genes: BUB60_RS04345 or BUB60_RS02215 or BUB60_RS18415